Inositol phosphate metabolism in unclassified Blautia (metagenomic species pangenome msp_0558)
Subsystem of Gut microbiome atlas model msp_0558, a genome-scale metabolic model of unclassified Blautia (metagenomic species pangenome msp_0558). It holds 3 reactions.
The model file names no subsystems; reactions are grouped by the subsystem or pathway that their identifiers have in BiGG, VMH, KEGG or MetaCyc, so a group may be only a fragment of its pathway.

1. myo-Inositol 1-phosphate phosphahydrolase, EC 3.1.3.25
   H2O + Inositol 1-phosphate => Phosphate + H+ + L-Inositol  (cytosol)

2. myo-Inositol 4-phosphate phosphahydrolase, EC 3.1.3.25
   H2O + Inositol 4-phosphate => Phosphate + H+ + L-Inositol  (cytosol)

3. 2,4,6/3,5-Pentahydroxycyclohexanone hydro-lyase, EC 4.2.1.44
   2-Inosose => H2O + DKDI  (cytosol)